Organism: Pseudarthrobacter equi. Proteins placed by automatic annotation (unreviewed entries).

Member: D-alanine--D-alanine ligase (EC 6.3.2.4). Genes: ddl (SAMN04489743_2653, A0A1H1ZWM9)
  2 D-alanine + ATP = D-alanyl-D-alanine + ADP + phosphate + H(+) [RHEA:11224]
Member: UDP-N-acetylmuramate dehydrogenase (EC 1.3.1.98). Genes: murB (SAMN04489743_3199, A0A1H2AU25)
  UDP-N-acetyl-alpha-D-muramate + NADP(+) = UDP-N-acetyl-3-O-(1-carboxyvinyl)-alpha-D-glucosamine + NADPH + H(+) [RHEA:12248]
Member: glutamate racemase (EC 5.1.1.3). Genes: murI (SAMN04489743_2723, A0A1H2A097)
  L-glutamate = D-glutamate [RHEA:12813]
Member: UDP-N-acetylmuramoyl-L-alanine--D-glutamate ligase (EC 6.3.2.9). Genes: murD (SAMN04489743_1904, A0A1H1Y7W2)
  UDP-N-acetyl-alpha-D-muramoyl-L-alanine + D-glutamate + ATP = UDP-N-acetyl-alpha-D-muramoyl-L-alanyl-D-glutamate + ADP + phosphate + H(+) [RHEA:16429]
Member: UDP-N-acetylglucosamine 1-carboxyvinyltransferase (EC 2.5.1.7). Genes: murA (SAMN04489743_2656, A0A1H1ZW84)
  phosphoenolpyruvate + UDP-N-acetyl-alpha-D-glucosamine = UDP-N-acetyl-3-O-(1-carboxyvinyl)-alpha-D-glucosamine + phosphate [RHEA:18681]
Member: UDP-N-acetylmuramate--L-alanine ligase (EC 6.3.2.8). Genes: murC (SAMN04489743_1907, A0A1H1Y855)
  UDP-N-acetyl-alpha-D-muramate + L-alanine + ATP = UDP-N-acetyl-alpha-D-muramoyl-L-alanine + ADP + phosphate + H(+) [RHEA:23372]
Member: UDP-N-acetylmuramoyl-tripeptide--D-alanyl-D-alanine ligase (EC 6.3.2.10). Genes: murF (SAMN04489743_1902, A0A1H1Y709)
  D-alanyl-D-alanine + UDP-N-acetyl-alpha-D-muramoyl-L-alanyl-gamma-D-glutamyl-meso-2,6-diaminopimelate + ATP = UDP-N-acetyl-alpha-D-muramoyl-L-alanyl-gamma-D-glutamyl-meso-2,6-diaminopimeloyl-D-alanyl-D-alanine + ADP + phosphate + H(+) [RHEA:28374]
Member: phospho-N-acetylmuramoyl-pentapeptide-transferase (EC 2.7.8.13). Genes: mraY (SAMN04489743_1903, A0A1H1Y767)
  UDP-N-acetyl-alpha-D-muramoyl-L-alanyl-gamma-D-glutamyl-meso-2,6-diaminopimeloyl-D-alanyl-D-alanine + di-trans,octa-cis-undecaprenyl phosphate = di-trans,octa-cis-undecaprenyl diphospho-N-acetyl-alpha-D-muramoyl-L-alanyl-D-glutamyl-meso-2,6-diaminopimeloyl-D-alanyl-D-alanine + UMP [RHEA:28386]
Member: undecaprenyldiphospho-muramoylpentapeptide beta-N-acetylglucosaminyltransferase (EC 2.4.1.227). Genes: murG (SAMN04489743_1906, A0A1H1Y7D9)
  di-trans,octa-cis-undecaprenyl diphospho-N-acetyl-alpha-D-muramoyl-L-alanyl-D-glutamyl-meso-2,6-diaminopimeloyl-D-alanyl-D-alanine + UDP-N-acetyl-alpha-D-glucosamine = di-trans,octa-cis-undecaprenyl diphospho-[N-acetyl-alpha-D-glucosaminyl-(1->4)]-N-acetyl-alpha-D-muramoyl-L-alanyl-D-glutamyl-meso-2,6-diaminopimeloyl-D-alanyl-D-alanine + UDP + H(+) [RHEA:31227]
Member: lipid II isoglutaminyl synthase (glutamine-hydrolyzing) (EC 6.3.5.13); glutaminase (EC 3.5.1.2). Genes: gatD (SAMN04489743_2442, A0A1H1ZG78)
  beta-D-GlcNAc-(1->4)-Mur2Ac(oyl-L-Ala-gamma-D-Glu-L-Lys-D-Ala-D-Ala)-di-trans,octa-cis-undecaprenyl diphosphate + L-glutamine + ATP + H2O = beta-D-GlcNAc-(1->4)-Mur2Ac(oyl-L-Ala-D-isoglutaminyl-L-Lys-D-Ala-D-Ala)-di-trans,octa-cis-undecaprenyl diphosphate + L-glutamate + ADP + phosphate + H(+) [RHEA:57928]
  L-glutamine + H2O = L-glutamate + NH4(+) [RHEA:15889]
Member: lipid II isoglutaminyl synthase (glutamine-hydrolyzing) (EC 6.3.5.13). Genes: murT (SAMN04489743_2441, A0A1H1ZG27)
  beta-D-GlcNAc-(1->4)-Mur2Ac(oyl-L-Ala-gamma-D-Glu-L-Lys-D-Ala-D-Ala)-di-trans,octa-cis-undecaprenyl diphosphate + L-glutamine + ATP + H2O = beta-D-GlcNAc-(1->4)-Mur2Ac(oyl-L-Ala-D-isoglutaminyl-L-Lys-D-Ala-D-Ala)-di-trans,octa-cis-undecaprenyl diphosphate + L-glutamate + ADP + phosphate + H(+) [RHEA:57928]
  beta-D-GlcNAc-(1->4)-Mur2Ac(oyl-L-Ala-gamma-D-O-P-Glu-L-Lys-D-Ala-D-Ala)-di-trans,octa-cis-undecaprenyl diphosphate + NH4(+) = beta-D-GlcNAc-(1->4)-Mur2Ac(oyl-L-Ala-D-isoglutaminyl-L-Lys-D-Ala-D-Ala)-di-trans,octa-cis-undecaprenyl diphosphate + phosphate + H(+) [RHEA:57932]
  beta-D-GlcNAc-(1->4)-Mur2Ac(oyl-L-Ala-gamma-D-Glu-L-Lys-D-Ala-D-Ala)-di-trans,octa-cis-undecaprenyl diphosphate + ATP = beta-D-GlcNAc-(1->4)-Mur2Ac(oyl-L-Ala-gamma-D-O-P-Glu-L-Lys-D-Ala-D-Ala)-di-trans,octa-cis-undecaprenyl diphosphate + ADP [RHEA:59488]
Other members. Genes: SAMN04489743_1587 (A0A1H1X9Y3), murE (SAMN04489743_1901, A0A1H1Y732)

Pathway: peptidoglycan biosynthesis (cell wall biogenesis) in Pseudarthrobacter equi.
